D-alanine biosynthesis in Granulicella sibirica

Class: Amino-acid biosynthesis. Proteins placed by automatic annotation (unreviewed entries).

Sub-pathway: D-alanine from L-alanine
Step 1 of 1: alanine racemase (EC 5.1.1.1). Genes: GRAN_1868 (A0A4Q0T8R6)
  L-alanine = D-alanine [RHEA:20249]
